L-serine biosynthesis in Geodermatophilus saharensis

Class: Amino-acid biosynthesis. Proteins placed by automatic annotation (unreviewed entries).

Sub-pathway: L-serine from 3-phospho-D-glycerate
Step 1 of 3: phosphoglycerate dehydrogenase (EC 1.1.1.95); 2-oxoglutarate reductase (EC 1.1.1.399). Genes: SAMN04488107_0722 (A0A239ADJ1), SAMN04488107_2197 (A0A239DKH3)
  (2R)-3-phosphoglycerate + NAD(+) = 3-phosphooxypyruvate + NADH + H(+) [RHEA:12641]
  (R)-2-hydroxyglutarate + NAD(+) = 2-oxoglutarate + NADH + H(+) [RHEA:49612]
Step 2 of 3: phosphoserine transaminase (EC 2.6.1.52). Genes: serC (SAMN04488107_3471, A0A239GM98)
  O-phospho-L-serine + 2-oxoglutarate = 3-phosphooxypyruvate + L-glutamate [RHEA:14329]
  4-(phosphooxy)-L-threonine + 2-oxoglutarate = (R)-3-hydroxy-2-oxo-4-phosphooxybutanoate + L-glutamate [RHEA:16573]
Step 3 of 3: phosphoserine phosphatase (EC 3.1.3.3). Genes: SAMN04488107_4585 (A0A239J1K2)
  O-phospho-D-serine + H2O = D-serine + phosphate [RHEA:24873]
  O-phospho-L-serine + H2O = L-serine + phosphate [RHEA:21208]
